# Cell wall organisation > lignin > monolignol biosynthesis > ferulate 5-hydroxylase (F5H)

Organism: Coffea canephora
Source: MapMan bin assignment (PLAZA 5.0)

Genes assigned to this bin (1):
- Cc07_g10360

Identifier: 21.6.1.6
Parent bin: Cell wall organisation > lignin > monolignol biosynthesis
